# DNA damage response > DNA repair mechanisms > homologous recombination repair (HR) > Smc5-Smc6 complex

Organism: Arabidopsis thaliana
Source: MapMan bin assignment (Mercator4 X4, Ensembl Plants 39)

DNA damage response > DNA repair mechanisms > homologous recombination repair (HR) > Smc5-Smc6 complex > SMC5 component (1):
- SMC5 (structural maintenance of chromosomes 5)

DNA damage response > DNA repair mechanisms > homologous recombination repair (HR) > Smc5-Smc6 complex > SMC6 component (2):
- MIM (P-loop containing nucleoside triphosphate hydrolases superfamily protein)
- SMC6A (structural maintenance of chromosomes 6A)

DNA damage response > DNA repair mechanisms > homologous recombination repair (HR) > Smc5-Smc6 complex > NSE4 Kleisin-like bridging component (2):
AT3G20760 AT1G51130

DNA damage response > DNA repair mechanisms > homologous recombination repair (HR) > Smc5-Smc6 complex > NSE5 component (1):
SNI1

DNA damage response > DNA repair mechanisms > homologous recombination repair (HR) > Smc5-Smc6 complex > NSE3 component (1):
- AT1G34770 (melanoma-associated antigen G1-like protein)

DNA damage response > DNA repair mechanisms > homologous recombination repair (HR) > Smc5-Smc6 complex > NSE2 SUMO ligase component (1):
HPY2

Identifier: 14.5.6.5
Parent bin: DNA damage response > DNA repair mechanisms > homologous recombination repair (HR)
Child terms with annotated genes: DNA damage response > DNA repair mechanisms > homologous recombination repair (HR) > Smc5-Smc6 complex > SMC5 component (1); DNA damage response > DNA repair mechanisms > homologous recombination repair (HR) > Smc5-Smc6 complex > SMC6 component (2); DNA damage response > DNA repair mechanisms > homologous recombination repair (HR) > Smc5-Smc6 complex > NSE4 Kleisin-like bridging component (2); DNA damage response > DNA repair mechanisms > homologous recombination repair (HR) > Smc5-Smc6 complex > NSE5 component (1); DNA damage response > DNA repair mechanisms > homologous recombination repair (HR) > Smc5-Smc6 complex > NSE3 component (1); DNA damage response > DNA repair mechanisms > homologous recombination repair (HR) > Smc5-Smc6 complex > NSE2 SUMO ligase component (1)
